Pyrimidine degradation in Candidatus Saccharibacteria bacterium GW2011 GWC2 44 17

Genome GCA_001029695.1 (Other_Bacteria); 2 of 7 orthologous groups present.

- SsuD, Pyrimidine monooxygenase RutA (COG2141; EC 1.14.99.46): UW38_C0001G0653 (AKM80498.1, 344 aa)
- PncA, Ureidoacrylate amidohydrolase (COG1335; EC 3.5.1.110): UW38_C0001G0365 (AKM80226.1, 232 aa)
Not found in this genome: RidA (COG0251), NfnB (COG0778), YdfG (COG4221), RutF (COG1853), UraA (COG2233)
